# Protein translocation > peroxisome > importomer translocation system > receptor export system > PEX1-PEX6 membrane anchor component PEX26

Organism: Lonicera japonica
Source: MapMan bin assignment (PLAZA 5.0)

Genes assigned to this bin (1):
- Lju432C7G1

Identifier: 23.4.1.5.2
Parent bin: Protein translocation > peroxisome > importomer translocation system > receptor export system
